Methylglyoxal degradation in Falsiroseomonas algicola

Class: Secondary metabolite metabolism. Proteins placed by automatic annotation (unreviewed entries).

Sub-pathway: (R)-lactate from methylglyoxal
Step 1 of 2: lactoylglutathione lyase (EC 4.4.1.5). Genes: gloA (G3576_27335, A0A6M1LUQ4)
  (R)-S-lactoylglutathione = methylglyoxal + glutathione [RHEA:19069]
Step 2 of 2: hydroxyacylglutathione hydrolase (EC 3.1.2.6). Genes: gloB (G3576_20435, A0A6M1LPT8)
  an S-(2-hydroxyacyl)glutathione + H2O = a 2-hydroxy carboxylate + glutathione + H(+) [RHEA:21864]
